MapMan bin: Multi-process regulation > calcium-dependent signalling
Species: Carpinus fangiana
Database: MapMan bin assignment (PLAZA 5.0)
Identifier: 27.7
Parent bin: Multi-process regulation
Child terms with annotated genes: Multi-process regulation > calcium-dependent signalling > calcium sensor (CaM) (3); Multi-process regulation > calcium-dependent signalling > calcium sensor (CML) (49); Multi-process regulation > calcium-dependent signalling > SnRK2-interacting calcium sensor activities (6); Multi-process regulation > calcium-dependent signalling > calcium sensor and kinase (CPK) (15); Multi-process regulation > calcium-dependent signalling > calcium sensor and kinase (CCaMK) (1); Multi-process regulation > calcium-dependent signalling > CBL-CIPK calcium sensor and kinase complex (19)

Multi-process regulation > calcium-dependent signalling > calcium sensor (CaM) (3):
Cfa019905, Cfa010277, Cfa020659

Multi-process regulation > calcium-dependent signalling > calcium sensor (CML) (49):
Cfa001707, Cfa002094, Cfa003420, Cfa004010, Cfa004256, Cfa004515, Cfa004516, Cfa006207, Cfa006431, Cfa007573, Cfa007829, Cfa008417, Cfa008791, Cfa010013, Cfa010277, Cfa010495, Cfa010633, Cfa012500, Cfa012508, Cfa012801, Cfa013849, Cfa014171, Cfa014917, Cfa015020, Cfa015021,
Cfa015171, Cfa015965, Cfa016041, Cfa016734, Cfa016777, Cfa016840, Cfa016953, Cfa016992, Cfa017196, Cfa018420, Cfa018839, Cfa018931, Cfa019012, Cfa019671, Cfa019905, Cfa020068, Cfa020081, Cfa020340, Cfa020659, Cfa020915, Cfa020916, Cfa021347, Cfa022206, Cfa022547

Multi-process regulation > calcium-dependent signalling > SnRK2-interacting calcium sensor activities (6):
Cfa006465 Cfa006429 Cfa014284 Cfa010707 Cfa014285 Cfa005166

Multi-process regulation > calcium-dependent signalling > calcium sensor and kinase (CPK) (15):
Cfa016840 Cfa006974 Cfa020916 Cfa012266 Cfa009779 Cfa015138 Cfa020081 Cfa010495 Cfa020068 Cfa013849 Cfa020340 Cfa019012 Cfa005377 Cfa017196 Cfa020915

Multi-process regulation > calcium-dependent signalling > calcium sensor and kinase (CCaMK) (1):
Cfa010436

Multi-process regulation > calcium-dependent signalling > CBL-CIPK calcium sensor and kinase complex (19):
Cfa010275, Cfa003749, Cfa000622, Cfa001882, Cfa000906, Cfa013527, Cfa008403, Cfa003595, Cfa019236, Cfa013067, Cfa017059, Cfa017061, Cfa012685, Cfa013828, Cfa000623, Cfa011988, Cfa015732, Cfa000016, Cfa020840
